A KEGG organism pathway
Organism: Thalassospira lucentensis (Prokaryotes > Bacteria > Alphaproteobacteria > Thalassospira)
Derived from the reference map by orthology, which does not show that the pathway is active here.

Reaction sequence 1 (genes listed for only part of it)
Step 1: GTP => 2,5-Diamino-6-(5-phospho-D-ribosylamino)pyrimidin-4(3H)-one. GTP + 4 H2O <=> Formate + 2,5-Diamino-6-(5-phospho-D-ribosylamino)pyrimidin-4(3H)-one + 2 Orthophosphate (R00425, EC 3.5.4.25). Catalysed by GTP cyclohydrolase II: ribA (R1T41_07495); 3,4-dihydroxy 2-butanone 4-phosphate synthase / GTP cyclohydrolase II: ribB (R1T41_18535).
Step 2: 2,5-Diamino-6-(5-phospho-D-ribosylamino)pyrimidin-4(3H)-one => 5-Amino-6-(5'-phosphoribosylamino)uracil. 2,5-Diamino-6-(5-phospho-D-ribosylamino)pyrimidin-4(3H)-one + H2O <=> 5-Amino-6-(5'-phosphoribosylamino)uracil + Ammonia (R03459, EC 3.5.4.26). Catalysed by diaminohydroxyphosphoribosylaminopyrimidine deaminase / 5-amino-6-(5-phosphoribosylamino)uracil reductase: ribD (R1T41_18545).
Step 3: 5-Amino-6-(5'-phosphoribosylamino)uracil => 5-Amino-6-(5'-phospho-D-ribitylamino)uracil. 5-Amino-6-(5'-phospho-D-ribitylamino)uracil + NADP+ <=> 5-Amino-6-(5'-phosphoribosylamino)uracil + NADPH + H+ (R03458, EC 1.1.1.193). Catalysed by diaminohydroxyphosphoribosylaminopyrimidine deaminase / 5-amino-6-(5-phosphoribosylamino)uracil reductase: ribD.
Step 4: 5-Amino-6-(5'-phospho-D-ribitylamino)uracil => 5-Amino-6-(1-D-ribitylamino)uracil. Reaction R07280. No gene is listed for this step.
Step 5: New starting compound: D-Ribulose 5-phosphate => L-3,4-Dihydroxybutan-2-one 4-phosphate. D-Ribulose 5-phosphate <=> L-3,4-Dihydroxybutan-2-one 4-phosphate + Formate (R07281, EC 4.1.99.12). Catalysed by 3,4-dihydroxy 2-butanone 4-phosphate synthase: ribB (R1T41_17970); 3,4-dihydroxy 2-butanone 4-phosphate synthase / GTP cyclohydrolase II: ribB.
Step 6: 5-Amino-6-(1-D-ribitylamino)uracil + L-3,4-Dihydroxybutan-2-one 4-phosphate => 6,7-Dimethyl-8-(D-ribityl)lumazine. 5-Amino-6-(1-D-ribitylamino)uracil + L-3,4-Dihydroxybutan-2-one 4-phosphate <=> 6,7-Dimethyl-8-(D-ribityl)lumazine + 2 H2O + Orthophosphate (R04457, EC 2.5.1.78). Catalysed by 6,7-dimethyl-8-ribityllumazine synthase: ribH (R1T41_18530).
Step 7: 6,7-Dimethyl-8-(D-ribityl)lumazine => Riboflavin. 2 6,7-Dimethyl-8-(D-ribityl)lumazine <=> Riboflavin + 5-Amino-6-(1-D-ribitylamino)uracil (R00066, EC 2.5.1.9). Catalysed by riboflavin synthase: R1T41_18540.
Step 8: Riboflavin => FMN. ATP + Riboflavin <=> ADP + FMN (R00549, EC 2.7.1.26). Catalysed by riboflavin kinase / FMN adenylyltransferase: R1T41_04540.
Step 9: FMN => FAD. ATP + FMN <=> Diphosphate + FAD (R00161, EC 2.7.7.2). Catalysed by riboflavin kinase / FMN adenylyltransferase: R1T41_04540.

Further reactions
Reduced FMN => Dimethylbenzimidazole. Reduced FMN + Oxygen <=> Dimethylbenzimidazole + D-Erythrose 4-phosphate + H2O (R09083, EC 1.13.11.79). Catalysed by 5,6-dimethylbenzimidazole synthase: bluB (R1T41_05535).
Dimethylallyl phosphate + Reduced FMN => Prenylated FMNH2. Dimethylallyl phosphate + Reduced FMN <=> Prenylated FMNH2 + Orthophosphate (R11225, EC 2.5.1.129). Catalysed by flavin prenyltransferase: R1T41_02145.
Dimethylallyl diphosphate => Dimethylallyl phosphate. Dimethylallyl diphosphate + H2O <=> Dimethylallyl phosphate + Orthophosphate (R12896, EC 3.6.1.-). Catalysed by ADP-ribose diphosphatase: R1T41_16910.

Name of this pathway: Riboflavin metabolism - Thalassospira lucentensis
KEGG pathway tlu00740
Class: Metabolism > Metabolism of cofactors and vitamins
